Organism: Gallus gallus

Inferred computationally, by protein orthology, from the curated human pathway; names of forms and residue numbers follow that pathway's proteins.

Steps, following the curated links (steps without a link are placed after those that make their inputs):

Step 1. 3xUb,p-S-NFkB p105:TPL2:ABIN2 dissociates due to degradation of p105
Equation: 3xUb, 2xp-S-NFKB1(1-968):p-S,T-MAP3K8:TNIP2 -> TNIP2 + phospho-MAP3K8 {O-phospho-L-threonine at 290, O-phospho-L-serine at 400} + 9 ubiquitin
Compartment: cytosol
Where:
  3xUb, 2xp-S-NFKB1(1-968):p-S,T-MAP3K8:TNIP2 = complex of phospho-NFKB1 {O-phospho-L-serine at 927, O-phospho-L-serine at 932, 3 x ubiquitinylated lysine}, TNIP2, phospho-MAP3K8 {O-phospho-L-threonine at 290, O-phospho-L-serine at 400}
  ubiquitin = any of UBA52(1-76), ubiquitin (RPS27A), RPS27A(1-76)
Evidence (PubMed): 15169888, 22988300, 12832462, 12667451

Step 2. NFKB p105, TPL2 (COT) and ABIN2 form a stable complex
Equation: TNIP2 + NFKB1(1-968) + MAP3K8 -> NFKB1:MAP3K8:TNIP2
Compartment: cytosol
Inhibitors (-): phospho-NFKB1 {O-phospho-L-serine at 927, O-phospho-L-serine at 932, 3 x ubiquitinylated lysine} | 3xUb, 2xp-S-NFKB1(1-968):p-S,T-MAP3K8:TNIP2
Where:
  NFKB1:MAP3K8:TNIP2 = complex of TNIP2, NFKB1(1-968), MAP3K8
Evidence (PubMed): 9950430, 15169888, 15699325, 12832462, 12667451
Next: step 3

Step 3. IKBKB phosphorylates TPL2 (MAP3K8) at Ser400
Equation: ATP + NFKB1:MAP3K8:TNIP2 -> ADP + NFKB1:p-S400-MAP3K8:TNIP2
Compartment: cytosol
Catalysed by: CHUK:p-S177,S181-IKBKB:IKBKG, IkappaB kinase activity (active unit: p-S177,S181-IKBKB) (EC 2.7.11.10)
Where:
  NFKB1:p-S400-MAP3K8:TNIP2 = complex of TNIP2, NFKB1(1-968), phospho-MAP3K8 {O-phospho-L-serine at 400}
  CHUK:p-S177,S181-IKBKB:IKBKG = complex of p-S177,S181-IKBKB, CWF19L1, IKBKG
  p-S177,S181-IKBKB: with O-phospho-L-serine at 177, O-phospho-L-serine at 181
Evidence (PubMed): 17472361, 15778223, 16806191, 12138205, 22988300, 17709378

Step 4. IKBKB phosphorylates NFkB p105 within the NFkB p105:TPL2:ABIN2 complex
Equation: 2 ATP + NFKB1:MAP3K8:TNIP2 -> 2 ADP + p-S927,S932-NFKB1(1-968):MAP3K8:TNIP2
Compartment: cytosol
Catalysed by: CHUK:p-S177,S181-IKBKB:IKBKG, IkappaB kinase activity (active unit: p-S177,S181-IKBKB) (EC 2.7.11.10)
Where:
  p-S927,S932-NFKB1(1-968):MAP3K8:TNIP2 = complex of TNIP2, phospho-NFKB1 {O-phospho-L-serine at 927, O-phospho-L-serine at 932}, MAP3K8
Evidence (PubMed): 12482991

Step 5. MAP3K8 is phosphorylated
Equation: ATP + NFKB1:MAP3K8:TNIP2 -> ADP + NFKB1:p-T290-MAP3K8:TNIP2
Compartment: cytosol
Where:
  NFKB1:p-T290-MAP3K8:TNIP2 = complex of TNIP2, phospho-MAP3K8 {O-phospho-L-threonine at 290, O-phospho-L-serine at 400}, NFKB1(1-968)
Evidence (PubMed): 15778223, 16806191, 22988300, 21135874, 15466476

Members (8): CWF19L1, IKBKB, IKBKG, MAP3K8, NFKB1, RPS27A, TNIP2, UBA52

Name of the pathway: MAP3K8 (TPL2)-dependent MAPK1/3 activation
Reactome R-GGA-5684264

Part of: MAP kinase activation; Interleukin-1 signaling

Evidence (PubMed): 15699325, 19414798, 19933865, 20606319, 22988300, 11163183, 10072079, 12667451, 17848581, 15169888, 21469113, 21377269, 21135874, 12832462, 12234923, 22733995, 15485931